Organism: Sphingomonas montanisoli. Proteins placed by automatic annotation (unreviewed entries).

Member: enoyl-[acyl-carrier-protein] reductase (NADH) (EC 1.3.1.9). Genes: fabI (FYJ91_17850, A0A5D9C008)
  a 2,3-saturated acyl-[ACP] + NAD(+) = a (2E)-enoyl-[ACP] + NADH + H(+) [RHEA:10240]
Member: beta-ketoacyl-[acyl-carrier-protein] synthase III (EC 2.3.1.180). Genes: fabH (FYJ91_01935, A0A5D9CC72)
  malonyl-[ACP] + acetyl-CoA + H(+) = 3-oxobutanoyl-[ACP] + CO2 + CoA [RHEA:12080]
Member: 3-oxoacyl-[acyl-carrier-protein] reductase (EC 1.1.1.100). Genes: fabG (FYJ91_17215, A0A5D9C4V1)
  a (3R)-hydroxyacyl-[ACP] + NADP(+) = a 3-oxoacyl-[ACP] + NADPH + H(+) [RHEA:17397]
Member: beta-ketoacyl-[acyl-carrier-protein] synthase I (EC 2.3.1.41); beta-ketoacyl-[acyl-carrier-protein] synthase II (EC 2.3.1.179). Genes: fabF (FYJ91_17225, A0A5D9C1D1)
  a fatty acyl-[ACP] + malonyl-[ACP] + H(+) = a 3-oxoacyl-[ACP] + holo-[ACP] + CO2 [RHEA:22836]
  (9Z)-hexadecenoyl-[ACP] + malonyl-[ACP] + H(+) = 3-oxo-(11Z)-octadecenoyl-[ACP] + holo-[ACP] + CO2 [RHEA:55040]
Other members. Genes: accB (FYJ91_18865, A0A5D9BZ18), acpP (FYJ91_17220, A0A5D9C032)

Pathway: fatty acid biosynthesis (lipid metabolism) in Sphingomonas montanisoli.
